MapMan bin: Amino acid metabolism > degradation > methionine
Species: Eucalyptus grandis
Database: MapMan bin assignment (PLAZA 5.0)
Identifier: 4.2.9
Parent bin: Amino acid metabolism > degradation
Child terms with annotated genes: Amino acid metabolism > degradation > methionine > methionine gamma-lyase (1)

Amino acid metabolism > degradation > methionine > methionine gamma-lyase (1):
- LOC104441613 (methionine gamma-lyase)
